EMBL GEMs Brochothrix campestris FSL F6 1037: Methionine Metabolism
Organism: Brochothrix campestris FSL F6 1037
10 reactions and 6 genes.
The model file names no subsystems; reactions are grouped by the subsystem or pathway that their identifiers have in BiGG, VMH, KEGG or MetaCyc, so a group may be only a fragment of its pathway.

1. S-adenosylhomocysteine nucleosidase, EC 3.2.2.9
   S-Adenosyl-L-homocysteine + H2O → Adenine + S-Ribosyl-L-homocysteine  (cytosol)
   Genes: WP_035314065.1

2. Cystathionine b-lyase, EC 4.4.1.8
   L-Cystathionine + H2O → L-Homocysteine + Ammonium + Pyruvate  (cytosol)
   Genes: WP_035314291.1 or WP_084038784.1

3. Cystathionine beta synthase, EC 4.2.1.22
   L-Homocysteine + L-Serine → L-Cystathionine + H2O  (cytosol)

4. METS, EC 2.1.1.13
   5-Methyltetrahydrofolate + L-Homocysteine → L-Methionine + 5,6,7,8-Tetrahydrofolate  (cytosol)

5. Methionine adenosyltransferase, EC 2.5.1.6
   ATP + H2O + L-Methionine → S-Adenosyl-L-methionine + Phosphate + Diphosphate  (cytosol)
   Genes: WP_035312920.1

6. Cytosine 5 methyltransferase, EC 2.1.1.37
   S-Adenosyl-L-methionine + Cytosine ⇌ S-Adenosyl-L-homocysteine + H+ + 5-Methylcytosine  (cytosol)
   Genes: WP_035315716.1

7. Methionine oxidation (spontaneous)
   Hydrogen peroxide + L-Methionine → H2O + L-Methionine Sulfoxide  (cytosol)
   Genes: none (spontaneous)

8. L-methionine-S-oxide reductase, EC 1.8.4.14
   L-Methionine Sulfoxide + Reduced thioredoxin → H2O + L-Methionine + Oxidized thioredoxin  (cytosol)
   Genes: WP_035315357.1

9. Methionine oxidation 2 (spontaneous)
   Hydrogen peroxide + L-Methionine → H2O + L-methionine-R-sulfoxide  (cytosol)
   Genes: none (spontaneous)

10. L-methionine-R-sulfoxide reductase, EC 1.8.4.14
   L-methionine-R-sulfoxide + Reduced thioredoxin → H2O + L-Methionine + Oxidized thioredoxin  (cytosol)
   Genes: WP_035315357.1